A KEGG organism pathway
Organism: Aggregatibacter aphrophilus W10433 (Prokaryotes > Bacteria > other Gammaproteobacteria > Aggregatibacter)
Genes are placed on KEGG's reference pathway by orthology. The organism may not use every step.

[Interactions and regulation (reference wiring, genes placed by orthology)]
* ADJ80_07260 [sapA] binds ADJ80_07255 [sapB].
* ADJ80_01740 [cpxA] activates ADJ80_01735 [cpxR].
* ADJ80_01735 [cpxR] induces expression of ADJ80_07310 [amiABC] and ADJ80_09820 [dsbA]/ADJ80_02030 [dsbA].
* ADJ80_07245 [sapD] binds ADJ80_07255 [sapB].
* ADJ80_07240 [sapF] binds ADJ80_07250 [sapC].
* ADJ80_04050 [acrA] binds ADJ80_04055 [acrB].
* ADJ80_00440 [lpxA] activates KDO2-lipid A.

[Genes]
* ADJ80_07260: peptide ABC transporter substrate-binding protein [K19226]
* ADJ80_07255: peptide ABC transporter permease [K19227]
* ADJ80_07250: peptide ABC transporter permease [K19228]
* ADJ80_07245: peptide ABC transporter ATP-binding protein [K19229]
* ADJ80_07240: peptide ABC transporter ATP-binding protein [K19230]
* ADJ80_01740: histidine kinase [K07640; EC 2.7.13.3]
* ADJ80_01735: transcriptional regulator [K07662]
* ADJ80_07310: N-acetylmuramoyl-L-alanine amidase [K01448; EC 3.5.1.28]
* ADJ80_09820: thiol:disulfide interchange protein [K03673; EC 1.8.4.15]
* ADJ80_02030: thiol:disulfide interchange protein [K03673; EC 1.8.4.15]
* ADJ80_04050: hypothetical protein [K03585]
* ADJ80_04055: transporter [K18138]
* ADJ80_00440: UDP-N-acetylglucosamine acyltransferase [K00677; EC 2.3.1.129]

This pathway is Cationic antimicrobial peptide (CAMP) resistance - Aggregatibacter aphrophilus W10433.
KEGG pathway aaz01503
Class: Human Diseases > Drug resistance: antimicrobial
